Sphingolipid metabolism in Branchiostoma floridae
Subsystem of Path2Models BMID000000140258, a genome-scale metabolic model of Branchiostoma floridae. It holds 28 reactions and 32 genes.
The model assigns no subsystems; reactions are grouped by the KEGG pathway of their KEGG reaction, so a group may be only a fragment of its pathway. Arrows are two-way because the pipeline did not curate directions.

- H2O + N-acyl-sphinganine ⇌ sphinganine + fatty acid anion in the intracellular. N-acylsphingosine amidohydrolase (EC 3.5.1.23), encoded by BRAFLDRAFT_238691 or BRAFLDRAFT_117224 or BRAFLDRAFT_127904.
- H2O + N-acyl-4-hydroxysphinganine ⇌ fatty acid anion + 4-hydroxysphinganine in the intracellular. Phytoceramide amidohydrolase (EC 3.5.1.23), encoded by BRAFLDRAFT_117224 or BRAFLDRAFT_127904.
- N-acylsphingosine + H2O ⇌ sphingosine(1+) + fatty acid anion in the intracellular. N-Acylsphingosine amidohydrolase (EC 3.5.1.23), encoded by BRAFLDRAFT_117224 or BRAFLDRAFT_127904 or BRAFLDRAFT_280354.
- H(+) + N-acylsphingosine + CoA ⇌ sphingosine(1+) + acyl-CoA in the intracellular. acyl-CoA:sphingosine N-acyltransferase (EC 2.3.1.24), encoded by BRAFLDRAFT_104111 or BRAFLDRAFT_280654.
- H(+) + CoA + N-acyl-sphinganine ⇌ sphinganine + acyl-CoA in the intracellular. acyl-CoA:sphingosine N-acyltransferase (EC 2.3.1.24), encoded by BRAFLDRAFT_104111 or BRAFLDRAFT_280654.
- CoA + N-acyl-4-hydroxysphinganine ⇌ acyl-CoA + 4-hydroxysphinganine in the intracellular. acyl-CoA: phytosphingosine N-acyltransferase (EC 2.3.1.24), encoded by BRAFLDRAFT_117224 or BRAFLDRAFT_127904.
- H2O + (2S,3R)-2-azaniumyl-3-hydroxyoctadecyl phosphate ⇌ sphinganine + phosphate in the intracellular. 3-sn-phosphatidate phosphohydrolase (EC 3.1.3.-, 3.1.3.4), encoded by BRAFLDRAFT_57810 or BRAFLDRAFT_83499.
- H(+) + (2S,3R)-2-azaniumyl-3-hydroxyoctadecyl phosphate + ADP ⇌ ATP + sphinganine in the intracellular. ATP:sphinganine 1-phosphotransferase (EC 2.7.1.91), encoded by BRAFLDRAFT_259924 or BRAFLDRAFT_282352.
- H2O + sphingosine 1-phosphate ⇌ sphingosine(1+) + phosphate in the intracellular. 3-sn-phosphatidate phosphohydrolase (EC 3.1.3.-, 3.1.3.4), encoded by BRAFLDRAFT_83499.
- H(+) + sphingosine 1-phosphate + ADP ⇌ sphingosine(1+) + ATP in the intracellular. ATP:sphingosine 1-phosphotransferase (EC 2.7.1.91), encoded by BRAFLDRAFT_259924 or BRAFLDRAFT_282352.
- AH2 + dioxygen + N-acyl-sphinganine ⇌ N-acylsphingosine + 2 H2O + an oxidized electron acceptor in the intracellular. R06519 (EC 1.14.-.-), encoded by BRAFLDRAFT_118710 or BRAFLDRAFT_79493.
- H2O + N-acyl-sphingosylphosphocholine ⇌ H(+) + N-acylsphingosine + choline phosphate in the intracellular. Sphingomyelin cholinephosphohydrolase (EC 3.1.4.12, 3.1.4.3), encoded by BRAFLDRAFT_128365 or BRAFLDRAFT_215923 or BRAFLDRAFT_217983 or BRAFLDRAFT_218091 or BRAFLDRAFT_275713 or BRAFLDRAFT_61294 or BRAFLDRAFT_104157.
- H(+) + ADP + ceramide phosphate ⇌ N-acylsphingosine + ATP in the intracellular. ATP:ceramide 1-phosphotransferase (EC 2.7.1.138), encoded by BRAFLDRAFT_164365.
- H2O + ceramide phosphate ⇌ N-acylsphingosine + phosphate in the intracellular. 3-sn-phosphatidate phosphohydrolase (EC 3.1.3.-, 3.1.3.4), encoded by BRAFLDRAFT_83499.
- H(+) + UDP + D-galactosyl-N-acylsphingosine ⇌ N-acylsphingosine + UDP-alpha-D-galactose in the intracellular. UDP-galactose:N-acylsphingosine D-galactosyltransferase (EC 2.4.1.47), encoded by BRAFLDRAFT_78254 or BRAFLDRAFT_59268 or BRAFLDRAFT_83447.
- H2O + beta-D-glucosyl-(1<->1)-ceramide ⇌ N-acylsphingosine + D-glucopyranose in the intracellular. D-Glucosyl-N-acylsphingosine glucohydrolase (EC 3.2.1.45, 3.2.1.62), encoded by BRAFLDRAFT_85797 or BRAFLDRAFT_284635.
- H(+) + UDP + beta-D-glucosyl-(1<->1)-ceramide ⇌ N-acylsphingosine + UDP-D-glucose(2-) in the intracellular. UDP-glucose:N-acylsphingosine D-glucosyltransferase (EC 2.4.1.80), encoded by BRAFLDRAFT_284635 or BRAFLDRAFT_85797.
- H2O + D-galactosyl-N-acylsphingosine ⇌ N-acylsphingosine + D-galactopyranose in the intracellular. D-galactosyl-N-acylsphingosine galactohydrolase (EC 3.2.1.46, 3.2.1.62), encoded by BRAFLDRAFT_59268 or BRAFLDRAFT_83447 or BRAFLDRAFT_78254.
- N-acylsphingosine + a 1,2-diacyl-sn-glycero-3-phosphocholine ⇌ N-acyl-sphingosylphosphocholine + 1,2-diacyl-sn-glycerol in the intracellular. ceramide:phosphatidylcholine cholinephosphotransferase (EC 2.7.8.27, 2.7.8.3), encoded by BRAFLDRAFT_104157 or BRAFLDRAFT_128365 or BRAFLDRAFT_215923 or BRAFLDRAFT_217983 or BRAFLDRAFT_218091 or BRAFLDRAFT_275713 or BRAFLDRAFT_61294.
- H(+) + CMP + N-acyl-sphingosylphosphocholine ⇌ N-acylsphingosine + CDP-choline(1-) in the intracellular. CDP-choline:N-acylsphingosine cholinephosphotransferase (EC 2.7.8.3), encoded by BRAFLDRAFT_104157 or BRAFLDRAFT_128365 or BRAFLDRAFT_215923 or BRAFLDRAFT_217983 or BRAFLDRAFT_218091 or BRAFLDRAFT_275713 or BRAFLDRAFT_61294.
- H2O + lactosyl-N-acylsphingosine ⇌ beta-D-glucosyl-(1<->1)-ceramide + D-galactopyranose in the intracellular. R06099 (EC 3.2.1.23), encoded by BRAFLDRAFT_122758.
- H(+) + UDP + lactosyl-N-acylsphingosine ⇌ beta-D-glucosyl-(1<->1)-ceramide + UDP-alpha-D-galactose in the intracellular. UDP-galactose:beta-D-glucosyl-(1<->1)-ceramide beta-1,4-galactosyltransferase (EC 2.4.1.274, 2.4.1.275), encoded by BRAFLDRAFT_122758.
- H(+) + L-serine + palmitoyl-CoA ⇌ CoA + CO(2) + 3-dehydro-D-sphinganine in the intracellular. Palmitoyl-CoA:L-serine C-palmitoyltransferase (decarboxylating) (EC 2.3.1.50), encoded by BRAFLDRAFT_210501 or BRAFLDRAFT_246227.
- H2O + GM4 ⇌ H(+) + N-acetylneuraminate + D-galactosyl-N-acylsphingosine in the intracellular. Acylneuraminyl hydrolase (EC 3.2.1.18), encoded by BRAFLDRAFT_236233 or BRAFLDRAFT_249134.
- galactosylceramide sulfate + adenosine 3',5'-bisphosphate ⇌ 3'-phosphoadenosine-5'-phosphosulfate + D-galactosyl-N-acylsphingosine in the intracellular. 3'-Phosphoadenylylsulfate:galactosylceramide 3'-sulfotransferase (EC 2.8.2.11), encoded by BRAFLDRAFT_157345.
- lactosyl-N-acylsphingosine + 3'-phosphoadenosine-5'-phosphosulfate ⇌ adenosine 3',5'-bisphosphate + Digalactosylceramidesulfate in the intracellular. 3'-Phosphoadenylylsulfate:digalactosylceramide 3'-sulfotransferase (EC 2.8.2.11), encoded by BRAFLDRAFT_157345.
- (2S,3R)-2-azaniumyl-3-hydroxyoctadecyl phosphate ⇌ phosphoethanolamine + hexadecanal in the intracellular. Sphinganine-1-phosphate pamlmitaldehyde-lyase (EC 4.1.2.27), encoded by BRAFLDRAFT_277711.
- trans-hexadec-2-enal + phosphoethanolamine ⇌ sphingosine 1-phosphate in the intracellular. sphingosine-1-phosphate palmitaldehyde-lyase (phosphoethanolamine-forming) (EC 4.1.2.-, 4.1.2.27), encoded by BRAFLDRAFT_277711.

Genes: BRAFLDRAFT_238691, BRAFLDRAFT_117224, BRAFLDRAFT_127904, BRAFLDRAFT_57810, BRAFLDRAFT_83499, BRAFLDRAFT_104111, BRAFLDRAFT_280654, BRAFLDRAFT_118710, BRAFLDRAFT_79493, BRAFLDRAFT_128365, BRAFLDRAFT_215923, BRAFLDRAFT_217983, BRAFLDRAFT_218091, BRAFLDRAFT_275713, BRAFLDRAFT_61294, BRAFLDRAFT_104157, BRAFLDRAFT_164365, BRAFLDRAFT_210501, BRAFLDRAFT_246227, BRAFLDRAFT_157345, BRAFLDRAFT_236233, BRAFLDRAFT_249134, BRAFLDRAFT_78254, BRAFLDRAFT_59268, BRAFLDRAFT_83447, BRAFLDRAFT_122758, BRAFLDRAFT_85797, BRAFLDRAFT_284635, BRAFLDRAFT_280354, BRAFLDRAFT_259924, BRAFLDRAFT_282352, BRAFLDRAFT_277711